Biosynthesis of various plant secondary metabolites - Helicovermis profundi
KEGG pathway hprf00999
Organism: Helicovermis profundi (Prokaryotes > Bacteria > Clostridia > Helicovermis)
Genes are placed on KEGG's reference pathway by orthology. The organism may not use every step.
Class: Metabolism > Biosynthesis of other secondary metabolites

Reactions
L-Methionine => S-Adenosyl-L-methionine. Orthophosphate + Diphosphate + S-Adenosyl-L-methionine <=> ATP + L-Methionine + H2O (R00177, EC 2.5.1.6). Catalysed by S-adenosylmethionine synthetase: metK (HLPR_25520).
3-Dehydroshikimate => 3,5-Dehydroshikimate. 3-Dehydroshikimate + NADP+ <=> 3,5-Dehydroshikimate + NADPH + H+ (R12885, EC 1.1.1.25). Catalysed by shikimate dehydrogenase: aroE (HLPR_13060).
